MapMan bin: RNA processing > RNA modification > tRNA-derived fragment biogenesis > T2-type RNase (RNS)
Species: Sorghum bicolor
Database: MapMan bin assignment (PLAZA 5.0)
Identifier: 16.5.11.1
Parent bin: RNA processing > RNA modification > tRNA-derived fragment biogenesis

Genes assigned to this bin (8):
LOC8056107, LOC8056108, LOC8063317, LOC8063515, LOC8070909, LOC8077825, Sobic.002G265166, Sobic.002G385601
